A KEGG organism pathway
Organism: Malaciobacter canalis (Prokaryotes > Bacteria > Campylobacterota > Malaciobacter)
Projected from a reference pathway through KEGG orthologs, so not all of it need apply to this organism.

[Reaction sequence 1]
1. D-Fructose 6-phosphate + D-Glyceraldehyde 3-phosphate <=> D-Erythrose 4-phosphate + D-Xylulose 5-phosphate (R01067, EC 2.2.1.1). Catalysed by transketolase: tkt (ACAN_2579).
2. D-Erythrose 4-phosphate + D-Fructose 6-phosphate <=> Sedoheptulose 7-phosphate + D-Glyceraldehyde 3-phosphate. Sedoheptulose 7-phosphate + D-Glyceraldehyde 3-phosphate <=> D-Erythrose 4-phosphate + D-Fructose 6-phosphate (R08575, EC 2.2.1.2). Catalysed by transaldolase: tal (ACAN_2523).
3. Sedoheptulose 7-phosphate + D-Glyceraldehyde 3-phosphate <=> D-Ribose 5-phosphate + D-Xylulose 5-phosphate (R01641, EC 2.2.1.1). Catalysed by transketolase: tkt.
4. D-Xylulose 5-phosphate <=> D-Ribulose 5-phosphate. D-Ribulose 5-phosphate <=> D-Xylulose 5-phosphate (R01529, EC 5.1.3.1). Catalysed by ribulose-phosphate 3-epimerase: rpe (ACAN_1849).
5. D-Ribulose 5-phosphate <=> D-Ribose 5-phosphate. D-Ribose 5-phosphate <=> D-Ribulose 5-phosphate (R01056, EC 5.3.1.6). Catalysed by ribose 5-phosphate isomerase B: rpiB (ACAN_0832).

[Reaction sequence 2 (genes listed for only part of it)]
1. beta-D-Glucose 6-phosphate => D-Glucono-1,5-lactone 6-phosphate. Reaction R02736 or R10907. No gene is listed for this step.
2. D-Glucono-1,5-lactone 6-phosphate => 6-Phospho-D-gluconate. Reaction R02035. No gene is listed for this step.
3. 6-Phospho-D-gluconate => D-Ribulose 5-phosphate. Reaction R01528 or R10221. No gene is listed for this step.
4. D-Ribulose 5-phosphate <=> D-Xylulose 5-phosphate. Reaction R01529 (rpe), as in step 4 of reaction sequence 1.
5. From the product of step 3: D-Ribulose 5-phosphate <=> D-Ribose 5-phosphate. Reaction R01056 (rpiB), as in step 5 of reaction sequence 1.
6. D-Ribose 5-phosphate + D-Xylulose 5-phosphate <=> Sedoheptulose 7-phosphate + D-Glyceraldehyde 3-phosphate. Reaction R01641 (tkt), as in step 3 of reaction sequence 1.
7. Sedoheptulose 7-phosphate + D-Glyceraldehyde 3-phosphate <=> D-Erythrose 4-phosphate + D-Fructose 6-phosphate. Reaction R08575 (tal), as in step 2 of reaction sequence 1.
8. D-Erythrose 4-phosphate + D-Xylulose 5-phosphate <=> D-Fructose 6-phosphate + D-Glyceraldehyde 3-phosphate. Reaction R01067 (tkt), as in step 1 of reaction sequence 1.
9. D-Fructose 6-phosphate <=> alpha-D-Glucose 6-phosphate. alpha-D-Glucose 6-phosphate <=> D-Fructose 6-phosphate (R13199, EC 5.3.1.9). Catalysed by glucose-6-phosphate isomerase: pgi (ACAN_0858).
10. alpha-D-Glucose 6-phosphate <=> beta-D-Glucose 6-phosphate (R02739, EC 5.3.1.9). Catalysed by glucose-6-phosphate isomerase: pgi.

[Further reactions]
  D-Fructose 1,6-bisphosphate <=> D-Glyceraldehyde 3-phosphate. D-Fructose 1,6-bisphosphate <=> Glycerone phosphate + D-Glyceraldehyde 3-phosphate (R01068, EC 4.1.2.13). Catalysed by fructose-bisphosphate aldolase, class II: fbaA (ACAN_0522).
  D-Ribose 5-phosphate <=> 5-Phospho-alpha-D-ribose 1-diphosphate. ATP + D-Ribose 5-phosphate <=> AMP + 5-Phospho-alpha-D-ribose 1-diphosphate (R01049, EC 2.7.6.1). Catalysed by ribose-phosphate pyrophosphokinase: prs (ACAN_0636).
  D-Fructose 1,6-bisphosphate => D-Fructose 6-phosphate. D-Fructose 1,6-bisphosphate + H2O <=> D-Fructose 6-phosphate + Orthophosphate (R00762, EC 3.1.3.11). Catalysed by fructose-1,6-bisphosphatase I: fbp (ACAN_1423).
  alpha-D-Glucose 6-phosphate <=> beta-D-Fructose 6-phosphate (R02740, EC 5.3.1.9). Catalysed by glucose-6-phosphate isomerase: pgi.
  alpha-D-Ribose 1-phosphate <=> D-Ribose 5-phosphate (R01057, EC 5.4.2.2). Catalysed by phosphomannomutase / phosphoglucomutase: ACAN_0026.
  D-Ribose 1,5-bisphosphate => 5-Phospho-alpha-D-ribose 1-diphosphate. D-Ribose 1,5-bisphosphate + ATP <=> 5-Phospho-alpha-D-ribose 1-diphosphate + ADP (R06836, EC 2.7.4.23). Catalysed by ribose 1,5-bisphosphokinase: ACAN_1342.

The pathway described above: Pentose phosphate pathway - Malaciobacter canalis
KEGG pathway acaa00030
Class: Metabolism > Carbohydrate metabolism

[Modules complete in this genome]
  PRPP biosynthesis, ribose-5P => PRPP (M00005)
  Pentose phosphate pathway, non-oxidative phase, fructose-6P => ribose-5P (M00007)
